Glycolysis / Gluconeogenesis in Desulfarculus baarsii DSM 2075
Subsystem of EMBL GEMs Desulfarculus baarsii DSM 2075, a genome-scale metabolic model of Desulfarculus baarsii DSM 2075. It holds 18 reactions and 23 genes.
The model file names no subsystems; reactions are grouped by the subsystem or pathway that their identifiers have in BiGG, VMH, KEGG or MetaCyc, so a group may be only a fragment of its pathway.

reaction | equation | compartment | EC | gene rule | PMID
Enolase | D-Glycerate 2-phosphate ⇌ H2O + Phosphoenolpyruvate | cytosol | 4.2.1.11 | WP_013258804.1 | -
Pyruvate kinase | ADP + H+ + Phosphoenolpyruvate → ATP + Pyruvate | cytosol | 2.7.1.40 | WP_013258216.1 or WP_013259187.1 | -
Phosphoenolpyruvate synthase | ATP + H2O + Pyruvate → AMP + 2 H+ + Phosphoenolpyruvate + Phosphate | cytosol | 2.7.9.2 | WP_013259854.1 | -
Fructose-bisphosphate aldolase | D-Fructose 1,6-bisphosphate ⇌ Dihydroxyacetone phosphate + Glyceraldehyde 3-phosphate | cytosol | 4.1.2.13 | WP_013259039.1 | -
Triose-phosphate isomerase | Dihydroxyacetone phosphate ⇌ Glyceraldehyde 3-phosphate | cytosol | 5.3.1.1 | WP_013258774.1 | -
Glyceraldehyde-3-phosphate dehydrogenase | Glyceraldehyde 3-phosphate + NAD+ + Phosphate ⇌ 3-Phospho-D-glyceroyl phosphate + H+ + NADH | cytosol | 1.2.1.59 | WP_013257364.1 | -
Glyceraldehyde-3-phosphate dehydrogenase (NAD(P)+) (phosphorylating) | 3-Phospho-D-glyceroyl phosphate + H+ + NADPH → Glyceraldehyde 3-phosphate + NADP+ + Phosphate | cytosol | 1.2.1.59 | WP_013257364.1 | -
Phosphoglycerate kinase | 3-Phospho-D-glycerate + ATP ⇌ 3-Phospho-D-glyceroyl phosphate + ADP | cytosol | 2.7.2.3 | WP_013256952.1 or WP_013258773.1 or WP_013258774.1 | -
Fructose-bisphosphatase | D-Fructose 1,6-bisphosphate + H2O → D-Fructose 6-phosphate + Phosphate | cytosol | 3.1.3.11 | WP_013257766.1 | -
Glucose 6 phosphate isomerase | Beta D glucose 6 phosphate ⇌ D-Fructose 6-phosphate | cytosol | 5.3.1.9 | - | -
Glucose-6-phosphate isomerase | D-Glucose 6-phosphate ⇌ D-Fructose 6-phosphate | cytosol | 5.3.1.9 | WP_013258724.1 | -
Hexokinase (D-glucose:ATP) | ATP + D-Glucose → ADP + D-Glucose 6-phosphate + H+ | cytosol | 2.7.1.2 | WP_050762197.1 | -
Phosphoglycerate mutase | D-Glycerate 2-phosphate ⇌ 3-Phospho-D-glycerate | cytosol | 5.4.2.12 | WP_013257397.1 or WP_013258171.1 or WP_013258204.1 or WP_013259207.1 or WP_013259964.1 | -
1,4-alpha-glucan branching enzyme (glycogen -> bglycogen) | Glycogen → Branching glycogen | cytosol | 2.4.1.18 | WP_013257176.1 | -
Glycogen debranching enzyme (bglycogen -> glycogen) | Branching glycogen → Glycogen | cytosol | 2.4.1.18 | - | -
Glycogen phosphorylase | Glycogen + Phosphate → D-Glucose 1-phosphate | cytosol | - | WP_013257176.1 or WP_013259483.1 | -
Glucose-1-phosphate adenylyltransferase | ATP + D-Glucose 1-phosphate + H+ → ADPglucose + Diphosphate | cytosol | 2.7.7.27 | WP_013258363.1 | -
Glycogen synthase (ADPGlc) | ADPglucose → ADP + Glycogen + H+ | cytosol | 2.4.1.21 | WP_013258300.1 or WP_013259562.1 or WP_083779019.1 | -

Genes: WP_013258804.1, WP_013259039.1, WP_013257766.1, WP_013257364.1, WP_013257176.1, WP_013259483.1, WP_013258300.1, WP_013259562.1, WP_083779019.1, WP_013258363.1, WP_050762197.1, WP_013258724.1, WP_013256952.1, WP_013258773.1, WP_013258774.1, WP_013257397.1, WP_013258171.1, WP_013258204.1, WP_013259207.1, WP_013259964.1, WP_013259854.1, WP_013258216.1, WP_013259187.1